Acetoin degradation in Mumia flava

Class: Ketone degradation. Proteins placed by automatic annotation (unreviewed entries).

Other members. Genes: CLV56_2410 (A0A0B2BQ49)
